Organism: Punica granatum
Source: MapMan bin assignment (PLAZA 5.0)

Feruroyl-coenzyme A transferase (4):
PGR042G0967 PGR042G1161 PGR083G2311 PGR142G1830

MapMan bin: Cell wall organisation > cutin and suberin > alkyl-hydrocinnamate biosynthesis
Identifier: 21.9.2
Parent bin: Cell wall organisation > cutin and suberin
Child terms with annotated genes: Cell wall organisation > cutin and suberin > alkyl-hydrocinnamate biosynthesis > feruroyl-coenzyme A transferase (4)
